# CREST syndrome

Organism: Mus musculus
Source: Rat Genome Database disease ontology annotations
Evidence codes: ISO sequence orthology

A syndrome characterized by calcinosis, Raynaud's phenomeno, esophageal dysmotility, sclerodactyly and telangiectasia.

Genes annotated directly (2):
- Cenpc1 (centromere protein C1): ISO PMID:25220385
- Fbn1 (fibrillin 1): ISO PMID:10395706

Identifier: DOID:0060218
Synonyms: Calcinosis, Raynaud's phenomenon, Esophageal dismobility, Sclerodactyly, Telangiectasia Syndrome; Calcinosis Raynaud Phenomenon Sclerodactyly Telangiectasia; CREST syndromes; CRST Syndrome; CRST syndromes
Parent terms: is a Raynaud disease; is a telangiectasis; is a limited scleroderma; is a calcinosis; is a syndrome; is a dyskinesia of esophagus
